5-phospho-alpha-D-ribose 1-diphosphate biosynthesis in Alkalicoccus saliphilus

Class: Metabolic intermediate biosynthesis. Proteins placed by automatic annotation (unreviewed entries).

Sub-pathway: 5-phospho-alpha-D-ribose 1-diphosphate from D-ribose 5-phosphate (route I)
Step 1 of 1: ribose-phosphate diphosphokinase (EC 2.7.6.1). Genes: prs (C6Y45_12760, A0A2T4U435), prs (C6Y45_02720, A0A2T4UA97)
  D-ribose 5-phosphate + ATP = 5-phospho-alpha-D-ribose 1-diphosphate + AMP + H(+) [RHEA:15609]

Not placed at a step:
Member: phosphopentomutase (EC 5.4.2.7). Genes: deoB (C6Y45_00480, A0A2T4UAK5)
  2-deoxy-alpha-D-ribose 1-phosphate = 2-deoxy-D-ribose 5-phosphate [RHEA:27658]
  alpha-D-ribose 1-phosphate = D-ribose 5-phosphate [RHEA:18793]
